Organism: Calamus simplicifolius
Source: MapMan bin assignment (PLAZA 5.0)

Arginine methyltransferase (3):
CALSI_Maker00041512, CALSI_Maker00011958, CALSI_Maker00042521

MapMan bin: RNA processing > pre-mRNA splicing > spliceosome-associated non-snRNP MOS4-associated complex (MAC) > recruitment to spliceosome
Identifier: 16.2.5.3
Parent bin: RNA processing > pre-mRNA splicing > spliceosome-associated non-snRNP MOS4-associated complex (MAC)
Child terms with annotated genes: RNA processing > pre-mRNA splicing > spliceosome-associated non-snRNP MOS4-associated complex (MAC) > recruitment to spliceosome > arginine methyltransferase (PRMT5/CAU1) (3)
